Organism: Helianthus annuus
Source: MapMan bin assignment (PLAZA 5.0)

Auxiliary factor (2):
HanXRQChr14g0439971, HanXRQChr10g0288791

MCM8-9 auxiliary complex (2):
HanXRQChr03g0067551, HanXRQChr13g0399761

CDC45-recruitment factor (2):
HanXRQChr10g0300911 HanXRQChr15g0479941

Replicated checkpoint protein (3):
HanXRQChr05g0136031, HanXRQChr06g0167831, HanXRQChr15g0464181

GINS fork maintenance complex (10):
HanXRQChr01g0017101 HanXRQChr08g0213181 HanXRQChr09g0271791 HanXRQChr10g0291591 HanXRQChr12g0375531 HanXRQChr14g0458031 HanXRQChr15g0463891 HanXRQChr15g0468911 HanXRQChr17g0554971 HanXRQChr17g0562051

MapMan bin: Cell cycle organisation > DNA replication > initiation
Identifier: 13.2.2
Parent bin: Cell cycle organisation > DNA replication
Child terms with annotated genes: Cell cycle organisation > DNA replication > initiation > auxiliary factor (CDC45) (2); Cell cycle organisation > DNA replication > initiation > MCM8-9 auxiliary complex (2); Cell cycle organisation > DNA replication > initiation > CDC45-recruitment factor (MCM10) (2); Cell cycle organisation > DNA replication > initiation > replicated DNA checkpoint protein (TopBP1) (3); Cell cycle organisation > DNA replication > initiation > GINS DNA replication fork maintenance complex (10)
